Folate biosynthesis in Lutimonas YSD2104

Genome GCF_030503675.1 (Bacteroidota); 7 of 9 orthologous groups present.

- FolE, GTP cyclohydrolase I (COG0302; EC 3.5.4.16): QZH61_RS07540 (WP_302045686.1, 221 aa), QZH61_RS08650 (WP_302042936.1, 231 aa)
  GTP + H2O = 7,8-dihydroneopterin 3'-triphosphate + formate + H(+)
- NIF3, GTP cyclohydrolase II (COG0327; EC 3.5.4.16): QZH61_RS10135 (WP_302043215.1, 372 aa)
  GTP + H2O = 7,8-dihydroneopterin 3'-triphosphate + formate + H(+)
- FolB, Dihydroneopterin aldolase (COG1539; EC 4.1.2.25): QZH61_RS01450 (WP_302044541.1, 118 aa)
  7,8-dihydroneopterin = 6-hydroxymethyl-7,8-dihydropterin + glycolaldehyde
- FolK, 7,8-dihydro-6-hydroxymethylpterin-pyrophosphokinase (COG0801; EC 2.7.6.3): QZH61_RS12790 (WP_302043710.1, 380 aa)
  6-hydroxymethyl-7,8-dihydropterin + ATP = (7,8-dihydropterin-6-yl)methyl diphosphate + AMP + H(+)
- FolP, Dihydropteroate synthase (COG0294; EC 2.5.1.15): QZH61_RS03860 (WP_302044995.1, 279 aa)
  (7,8-dihydropterin-6-yl)methyl diphosphate + 4-aminobenzoate = 7,8-dihydropteroate + diphosphate
- FolC, Folylpolyglutamate synthase/Dihydrofolate synthase (COG0285; EC 6.3.2.12;EC 6.3.2.17): QZH61_RS12390 (WP_302043635.1, 406 aa)
  7,8-dihydropteroate + L-glutamate + ATP = 7,8-dihydrofolate + ADP + phosphate + H(+); (6S)-5,6,7,8-tetrahydrofolyl-(gamma-L-Glu)(n) + L-glutamate + ATP = (6S)-5,6,7,8-tetrahydrofolyl-(gamma-L-Glu)(n+1) + ADP + phosphate + H(+)
- FolA, Dihydrofolate reductase (COG0262; EC 1.5.1.3): QZH61_RS05980 (WP_302045390.1, 181 aa), QZH61_RS06010 (WP_302045396.1, 186 aa), QZH61_RS12770 (WP_302043706.1, 161 aa)
  (6S)-5,6,7,8-tetrahydrofolate + NADP(+) = 7,8-dihydrofolate + NADPH + H(+)
Not found in this genome: FolE2 (COG1469), PhoA (COG1785)
